# Casp8
Organism: Mus musculus (translated from human by orthology)
Identifier: O89110
Protein name: Caspase-8

Regulation collected from pathway and interaction resources:
Fadd (FAS-associated death domain protein) activates Casp8 [ACSN, BioGRID, CA1, CancerCellMap, Cui2007, HINT, HPRD, InnateDB, IntAct, KEGG, KEGG-MEDICUS, Lit-BM-17, NetPath, SIGNOR, SPIKE, Wang; PMID 10521396, 11788820, 19935698, 20125124, 14612908, 21525013, 8681376, 8681377, 12887920, 11717445, 12107169, 12220669, 15782135, 16410793, 17047155, 17159907, 18485876, 19060883, 19524512, 20103630, 20829884, 21458669, 21785459, 22173242, 22274400, 23955153, 25043603, 25911380, 30561431, 33961781, 34591612, 38710704, 9228018, 9343261, 9774341, 17290218, 22421964, 21988832, 12702723, 12911633, 15280356, 15659383, 19176810, 20448643, 21620750, 21737329, 21737330, 22179575, 22864571, 23142077, 23972990, 24098568, 25939870, 26437781, 26972597, 27321185, 27552911, 27560715, 20203691, 21741934, 17145710]
Cflar (CASP8 and FADD-like apoptosis regulator) inhibits Casp8 [BioGRID, CA1, Cui2007, DIP, HINT, HPRD, InnateDB, IntAct, KEGG, KEGG-MEDICUS, Lit-BM-17, NetPath, SIGNOR, SPIKE, Wang; PMID 12215447, 19710364, 9217161, 19416807, 12097160, 12887920, 15024054, 17047155, 17159907, 19343040, 24438025, 33961781, 38710704, 9228018, 9289491, 9326610, 9380701, 9208847, 22421964, 11741985, 15280356, 21737329, 21737330, 22864571, 26186194, 14585074, 9794838, 9880531, 17145710]
Fas (Tumor necrosis factor receptor superfamily member 6) acts on Casp8 [BioGRID, HINT, HPRD, InnateDB, IntAct, MPPI, SPIKE, Sparser, Wang; PMID 11978827, 10196099, 11717445, 12721308, 12887920, 17047155, 17159907, 17898872, 18328427, 20956295, 21625644, 21713032, 21803845, 26942442, 33961781, 9208847, 11101867, 15993755, 22421964, 16498403, 32456226, 17145710]
Tradd (Tumor necrosis factor receptor type 1-associated DEATH domain protein) activates Casp8 [ACSN, CancerCellMap, HINT, InnateDB, NetPath, SIGNOR, SPIKE, Wang; PMID 10521396, 11788820, 19935698, 20125124, 12887920, 15173123, 17047155, 19524513, 30561431, 22421964, 20203691, 21741934, 14585074, 17145710]
Tnfsf10 (Tumor necrosis factor ligand superfamily member 10) activates Casp8 [HINT, InnateDB, IntAct, REACH, SPIKE, Wang; PMID 10894160, 10894161, 12198154, 16801533, 19427028, 20097879, 21459798, 21525171, 21822306, 22266862, 23678861, 27821809, 17145710]
Tnfrsf10b (Tumor necrosis factor receptor superfamily member 10B) activates Casp8 [Cui2007, HINT, HPRD, InnateDB, IntAct, SPIKE, Wang; PMID 10894161, 17047155, 17898872, 19343040, 19427028, 20103630, 21785459, 25043603, 33961781, 12218097, 12721308, 22421964]
Src (Proto-oncogene tyrosine-protein kinase Src) inhibits Casp8 [PhosphoSite, REACH, RLIMS-P, SIGNOR, Sparser, iPTMnet; PMID 16619028, 19383910, 19470771, 24100030, 27109099, 27195913, 27432652, 29393970, 30501030, 31286874, 34367939]
Casp3 (Caspase-3) activates Casp8 [Cui2007, DIP, HINT, HPRD, InnateDB, SPIKE, Wang; PMID 18669646, 11832478, 15014070, 15254227, 17179148, 18458084, 8962078, 11437602, 9208847, 9922454]
Traf2 (TNF receptor-associated factor 2) activates Casp8 [BioGRID, CancerCellMap, HINT, HPRD, InnateDB, NetPath, SPIKE, Wang; PMID 30054040, 12887920, 17047155, 11340079, 16227629, 22421964, 20203691, 21741934, 17145710]
Lyn (Tyrosine-protein kinase Lyn) inhibits Casp8 [PhosphoSite, REACH, SIGNOR, iPTMnet; PMID 16619028, 18086677, 18089778, 18216014, 18974049, 19851329, 27109099, 27432652]
Bid (BH3-interacting domain death agonist) acts on Casp8 [HINT, HPRD, InnateDB, Macrophage; PMID 11832478, 18458084, 11085743, 12097160, 12196516, 9727491, 9727492]
Mapk3 (Mitogen-activated protein kinase 3) inhibits Casp8 [DOMINO, HPRD, PhosphoSite, SIGNOR, SPIKE, Wang, iPTMnet; PMID 17290218, 20937773, 24342355, 24484936, 26036637, 29233910]
Bcap31 (B-cell receptor-associated protein 31) inhibits Casp8 [CA1, Cui2007, HINT, HPRD, SPIKE, Wang; PMID 9334338, 15254227, 21183955, 12668660, 17145710]
Casp6 (Caspase-6) activates Casp8 [ACSN, HINT, HPRD, SIGNOR; PMID 11788820, 11832478, 12232792, 8962078, 11455969]
Tnfrsf1a (Tumor necrosis factor receptor superfamily member 1A) activates Casp8 [InnateDB, Macrophage, NetPath, Wang; PMID 15357952, 12887920, 15725726, 8875942, 21741934]
Casp2 (Caspase-2) activates Casp8 [HINT, SPIKE; PMID 11832478, 8962078, 15262979, 16193064]
Plk3 activates Casp8 [PhosphoSite, REACH, RLIMS-P, SIGNOR, Sparser; PMID 27325299, 27462786, 28405521, 31475104]
Birc2 (Baculoviral IAP repeat-containing protein 2) inhibits Casp8 [HINT, NetPath, SPIKE, Wang; PMID 12887920, 22274400, 17145710]
E2f1 (Transcription factor E2F1) activates Casp8 [ACSN, SPIKE; PMID 12389032, 15240700, 18319725]
Gzmb (Granzyme B(G,H)) activates Casp8 [HINT, InnateDB, KEGG; PMID 15569669, 17283187, 19103589]
Map3k14 (Mitogen-activated protein kinase kinase kinase 14) acts on Casp8 [CancerCellMap, HINT, HPRD, InnateDB, PhosphoPoint; PMID 10753878, 11002417, 12884866]
Bcl2 (Apoptosis regulator Bcl-2) inhibits Casp8 [BioGRID, HPRD, Lit-BM-17, Wang; PMID 11406564, 16183855]
Bfar inhibits Casp8 [Cui2007, HPRD, SIGNOR, Wang; PMID 10716992, 11733517]
Irf1 (Interferon regulatory factor 1) activates Casp8 [SPIKE; PMID 14993214, 19129219]
Mapk1 (Mitogen-activated protein kinase 1) inhibits Casp8 [Adhesome, DOMINO, HPRD, PhosphoSite, SIGNOR, SPIKE, Wang, iPTMnet; PMID 17290218, 24342355]
Mavs (Mitochondrial antiviral-signaling protein) activates Casp8 [InnateDB, SIGNOR; PMID 21419663, 16406812]
Rps6ka3 (Ribosomal protein S6 kinase alpha-3) inhibits Casp8 [PhosphoSite, REACH, RLIMS-P, SIGNOR, Sparser, iPTMnet; PMID 21183680, 23936765]
Atm (Serine-protein kinase ATM) acts on Casp8 [SPIKE; PMID 17525332]
Cdk1 (Cyclin-dependent kinase 1) inhibits Casp8 [ELM, PhosphoSite, SIGNOR, dbPTM, iPTMnet; PMID 20937773]
Cdk11b (Cyclin-dependent kinase 11B) acts on Casp8 [HPRD, PhosphoPoint; PMID 9632733]
Chuk acts on Casp8 [HPRD, InnateDB, PhosphoPoint; PMID 11002417]
Cradd (Death domain-containing protein CRADD) activates Casp8 [HPRD, Wang; PMID 11002417]
Eif2ak2 (Interferon-induced, double-stranded RNA-activated protein kinase) acts on Casp8 [HPRD, PhosphoPoint; PMID 11555640]
Fyn (Tyrosine-protein kinase Fyn) acts on Casp8 [Adhesome, HPRD, PhosphoPoint; PMID 10435619]
Hdac7 (Histone deacetylase 7) activates Casp8 [InnateDB, Wang; PMID 18458084]
Hectd3 (E3 ubiquitin-protein ligase HECTD3) inhibits Casp8 [SIGNOR; PMID 24287696]
Hip1 (Huntingtin-interacting protein 1) activates Casp8 [ACSN, HPRD, SPIKE; PMID 11788820]
Ikbkb acts on Casp8 [HPRD, InnateDB, PhosphoPoint, Wang; PMID 11002417]
Map4k4 acts on Casp8 [HPRD, PhosphoPoint; PMID 11002417]
Mapk14 (Mitogen-activated protein kinase 14) inhibits Casp8 [InnateDB, PhosphoSite, SIGNOR, iPTMnet, phosphoELM; PMID 14970175]
Plk1 (Serine/threonine-protein kinase PLK1) inhibits Casp8 [PhosphoSite, SIGNOR; PMID 24484936]
Prkcz (Protein kinase C zeta type) acts on Casp8 [HPRD, PhosphoPoint; PMID 11016947]
Ptpn6 (Tyrosine-protein phosphatase non-receptor type 6) activates (majority of sources) or inhibits Casp8 [Adhesome, DEPOD, SIGNOR, Wang; PMID 18086677]
Ripk2 (Receptor-interacting serine/threonine-protein kinase 2) acts on Casp8 [HPRD, PhosphoPoint; PMID 9575181]
Stk24 (Serine/threonine-protein kinase 24) acts on Casp8 [HPRD, PhosphoPoint; PMID 12107159]
Signalling regulators without a cited paper, each activates Casp8: Col1a1, Dap3, Edn1, Fasn, Ifng, Madd, Map3k5, Tnf, Tp53 [Wang]; Tnfrsf25 [Cui2007, Wang]
Signalling regulators without a cited paper, each inhibits Casp8: Fap [Cui2007, Wang]; Fcmr, Nfkb1, Rela, S100b [Wang]
Signalling regulators without a cited paper, each activates (majority of sources) or inhibits Casp8: Ptpn13 [Cui2007, Wang]
Tp53 (Cellular tumor antigen p53) induces transcription of Casp8 [ExTRI, GEREDB, NTNU.Curated, RegNetwork, TRED, DoRothEA confidence D; PMID 11526513, 12748179, 17290218, 17637740, 20393600, 22153863]
Foxo1 (Forkhead box protein O1) induces transcription of Casp8 [GEREDB, TFactS; PMID 15565601, 15632117, 19050291, 20200974]
Irf1 (Interferon regulatory factor 1) induces transcription of Casp8 [ExTRI, HTRI, HTRIdb, JASPAR, NTNU.Curated, DoRothEA confidence C; PMID 14993214, 17036321, 22427665, 23255602]
Jun (Transcription factor Jun) induces transcription of Casp8 [ExTRI, NTNU.Curated; PMID 17922191, 18196534]
Myc (Myc proto-oncogene protein) represses transcription of Casp8 [DoRothEA-A, GEREDB, HTRI, HTRIdb, RegNetwork, TRED, DoRothEA confidence A; PMID 12695333, 15367674]
Cebpd (CCAAT/enhancer-binding protein delta) induces transcription of Casp8 [TRRUST, DoRothEA confidence D; PMID 24810056]
Creb1 (Cyclic AMP-responsive element-binding protein 1) induces transcription of Casp8 [TRRUST, DoRothEA confidence D; PMID 18342014]
Dnmt1 (DNA (cytosine-5)-methyltransferase 1) represses transcription of Casp8 [TRRUST, DoRothEA confidence D; PMID 20398055]
E2f1 (Transcription factor E2F1) induces transcription of Casp8 [Pavlidis2021; PMID 15240700]
Foxp3 (Forkhead box protein P3) regulates transcription of Casp8 [HTRIdb; PMID 20554955]
Irf2 (Interferon regulatory factor 2) induces transcription of Casp8 [ExTRI, HTRI, HTRIdb, ReMap, DoRothEA confidence B; PMID 17036321]
Runx3 induces transcription of Casp8 [ARACNe-GTEx, JASPAR, TRRUST, DoRothEA confidence A; PMID 15930301]
Smad7 (SMAD family member 7) induces transcription of Casp8 [ExTRI, NTNU.Curated; PMID 23255602]
Stat1 induces transcription of Casp8 [ExTRI, NTNU.Curated, PAZAR, ReMap, DoRothEA confidence B; PMID 17565448]
Transcription factors without a cited paper, each induces transcription of Casp8: Ets1 [PAZAR, RegNetwork, TFactS, TRED, TRRD, DoRothEA confidence A]
Polyubiquitination at Lys231 by Hectd3 [SIGNOR; PMID 24287696]
Phosphorylation at Thr265 by Rps6ka3 [PhosphoSite, REACH, RLIMS-P, SIGNOR, Sparser; PMID 21183680, 23936765]; Rps6ka1 [PhosphoSite]
Phosphorylation at Thr275 by Plk3 [PhosphoSite, REACH, RLIMS-P, SIGNOR, Sparser; PMID 27325299, 27462786]
Phosphorylation at Ser349 by Mapk14 [KEA, PhosphoSite, SIGNOR, phosphoELM; PMID 14970175]
Phosphorylation at Ser388 by Cdk1 [PhosphoSite, SIGNOR, dbPTM; PMID 20937773]; Mapk3 [PhosphoSite, SIGNOR; PMID 24342355]; Mapk1 [PhosphoSite, SIGNOR; PMID 24342355]; Ccnb1 [RLIMS-P, SIGNOR; PMID 20937773]
Dephosphorylation at Tyr450 by Ptpn6 [SIGNOR; PMID 18086677]
Phosphorylation at Tyr450 by Lyn [PhosphoSite, REACH, SIGNOR; PMID 18086677]; Ptpn6 [SIGNOR; PMID 18086677]
Binding partners, no direction known: Arc [KEGG]; Casp8 [BioGRID, HINT, HPRD, InnateDB, IntAct, Lit-BM-17, NetPath; PMID 10964557, 10508784, 10508785, 11717445, 11832478, 16970398, 17170703, 17290218, 20580860, 25079698, 26003730, 27746017, 31927936, 38710704, 8681376, 8962078, 9774341, 16169070, 12887920, 19524512, 20448643, 21741934]; Chd3 [HPRD, SPIKE; PMID 16169070]; Dedd2 [HINT, HPRD, InnateDB; PMID 11965497, 12527898]; Eda2r [HPRD, SPIKE; PMID 15280356, 17145710]; Faf1 [HPRD, Wang; PMID 12702723]; Faslg [HINT, IntAct, SPIKE, Wang; PMID 12198154, 12887920, 16498403, 24025841, 17145710]; Ilk [Adhesome, HPRD, InnateDB; PMID 16936772]; Nol3 [BioGRID, HPRD; PMID 25457551, 9560245]; Nol3 [KEGG]; Pycard [InnateDB, KEGG; PMID 24803432]; Tfcp2 [HPRD, SPIKE; PMID 16169070, 16713569]; Tnfaip3 [HINT, NetPath; PMID 19060883, 28574503, 20448643]; Topors [HPRD, SPIKE; PMID 17290218]; Traf6 [BioGRID, HINT, InnateDB, Lit-BM-17, SPIKE, Wang; PMID 35615533, 16436380, 16920630, 30979779, 27810922]